A KEGG organism pathway
Organism: Leptospira kirschneri (Prokaryotes > Bacteria > Spirochaetota > Leptospira)
The steps and any description are KEGG's general ones. This genome's genes are matched to them by orthology.

## Genes
- mfd (FH602_18960): transcription-repair coupling factor [K03723; EC 5.6.2.4]
- uvrA (FH602_17150): excinuclease ABC subunit UvrA [K03701]
- uvrB (FH602_02960): excinuclease ABC subunit UvrB [K03702]
- FH602_13290: ATP-dependent helicase [K03657; EC 5.6.2.4]
- FH602_16545: UvrD-helicase domain-containing protein [K03657; EC 5.6.2.4]
- FH602_17225: ATP-dependent helicase [K03657; EC 5.6.2.4]
- polA (FH602_07895): DNA polymerase I [K02335; EC 2.7.7.7]
- ligA (FH602_06920): NAD-dependent DNA ligase LigA [K01972; EC 6.5.1.2]
- FH602_17515: DEAD/DEAH box helicase [K10843; EC 5.6.2.4]

The pathway described above: Nucleotide excision repair - Leptospira kirschneri
KEGG pathway lkr03420
Class: Genetic Information Processing > Replication and repair
